A KEGG organism pathway
Organism: Planctobacterium marinum (Prokaryotes > Bacteria > other Gammaproteobacteria > Planctobacterium)
Projected from a reference pathway through KEGG orthologs, so not all of it need apply to this organism.
Only part of this genome's gene assignments is listed here.

[Interactions and regulation (reference wiring, genes placed by orthology)]
- D-Glucose is linked to MACH26_18130 [crr] (relation type not given).
- MACH26_18130 [crr] is linked to D-Glucose 6-phosphate (relation type not given).
- Maltose/D-Glucose is linked to MACH26_18130 [crr] (relation type not given).
- MACH26_18130 [crr] is linked to Maltose 6'-phosphate/D-Glucose 6-phosphate (relation type not given).
- ptsP activates ptsO by phosphorylation.
- ptsO activates ptsN by phosphorylation.
- Arbutin/Salicin/Cellobiose is linked to MACH26_18130 [crr] (relation type not given).
- MACH26_18130 [crr] is linked to Arbutin 6-phosphate/Salicin 6-phosphate/6-Phospho-beta-D-glucosyl-(1,4)-D-glucose (relation type not given).
- Nitrogen is linked to ptsN (relation type not given).
- alpha,alpha-Trehalose is linked to MACH26_18130 [crr] (relation type not given).
- MACH26_18130 [crr] is linked to alpha,alpha'-Trehalose 6-phosphate (relation type not given).
- N-Acetylmuramate is linked to MACH26_18130 [crr] (relation type not given).
- MACH26_18130 [crr] is linked to N-Acetylmuramic acid 6-phosphate (relation type not given).

[Genes]
- MACH26_18130: hypothetical protein [K02777; EC 2.7.1.-]
- ptsN (MACH26_07150): nitrogen PTS system EIIA component [K02806; EC 2.7.1.-]
- ptsP (MACH26_10890): phosphoenolpyruvate--protein phosphotransferase [K08484; EC 2.7.3.9]
- ptsO (MACH26_07130): phosphocarrier protein NPr [K08485]

The pathway described above: Phosphotransferase system (PTS) - Planctobacterium marinum
KEGG pathway pmaw02060
Class: Environmental Information Processing > Membrane transport
